Organism: Mus musculus (translated from human by orthology)
Modification: phosphorylation
Evidence: text mining, prediction, high-throughput screens or automatic expansion of pathway diagrams; not curated as such by hand; the effect may be indirect

Proteins and sites reported downstream:
- Aurka: Ser52 [NCI-PID; PMID 11039908]
- Bad: Ser134 [PhosphoNetworks]; Ser170 [PhosphoNetworks]
- Cbl: Ser481 [PhosphoNetworks]
- Cdc25b: Ser319 [Sparser; PMID 27038604]
- Cdca7l: Ser136 [PhosphoNetworks]; Ser249 [PhosphoNetworks]
- Chaf1b: Ser417 [PhosphoNetworks]; Thr492 [PhosphoNetworks]
- Crip2: Ser104 [PhosphoNetworks]; Ser115 [PhosphoNetworks]
- Cttn: Ser417 [PhosphoNetworks]
- Daxx: Ser687 [PhosphoNetworks]
- Eif4enif1: Ser212 [PhosphoNetworks]; Ser563 [PhosphoNetworks]; Ser586 [PhosphoNetworks]; Ser589 [PhosphoNetworks]; Ser949 [PhosphoNetworks]
- Fip1l1: Ser289 [PhosphoNetworks]
- Gli2: Ser789 [Reactome]; Ser808 [Reactome]
- Hnrnpk: Ser302 [PhosphoNetworks]; Ser417 [PhosphoNetworks]
- Jade1: Ser8 [PhosphoNetworks]
- Larp1: Ser138 [PhosphoNetworks]; Ser801 [PhosphoNetworks]; Thr822 [PhosphoNetworks]; Ser824 [PhosphoNetworks]; Ser1032 [PhosphoNetworks]
- Map2k6: Ser207 [NCI-PID; PMID 21402774]; Thr211 [NCI-PID; PMID 21402774]
- Matr3: Ser22 [PhosphoNetworks]; Ser188 [PhosphoNetworks]; Ser195 [PhosphoNetworks]; Ser234 [PhosphoNetworks]; Ser533 [PhosphoNetworks]; Ser596 [PhosphoNetworks]; Ser598 [PhosphoNetworks]
- Mdm4: Ser367 [PhosphoNetworks]
- Mecp2: Thr308 [Reactome]
- Nfatc2: Ser110 [NCI-PID; PMID 10788511, 11030334, 15121840]; Ser173 [NCI-PID; PMID 10788511, 11030334, 15121840]; Ser174 [NCI-PID; PMID 10788511, 11030334, 15121840]; Ser176 [NCI-PID; PMID 10788511, 11030334, 15121840]; Ser177 [NCI-PID; PMID 10788511, 11030334, 15121840]; Ser182 [NCI-PID; PMID 10788511, 11030334, 15121840]; Ser215 [NCI-PID; PMID 10788511, 11030334, 15121840]; Ser219 [NCI-PID; PMID 10788511, 11030334, 15121840]; Ser223 [NCI-PID; PMID 10788511, 11030334, 15121840]; Ser270 [NCI-PID; PMID 10788511, 11030334, 15121840]; Ser274 [NCI-PID; PMID 10788511, 11030334, 15121840]; Ser276 [NCI-PID; PMID 10788511, 11030334, 15121840]; Ser282 [NCI-PID; PMID 10788511, 11030334, 15121840]; Ser328 [NCI-PID; PMID 10788511, 11030334, 15121840]
- Nfatc4: Ser334 [PhosphoNetworks]; Ser676 [PhosphoNetworks]
- Paxbp1: Ser16 [PhosphoNetworks]
- Pfkfb1: Ser33 [Reactome]
- Phax: Ser155 [PhosphoNetworks]
- Ppp1r13l: Ser102 [PhosphoNetworks]; Ser120 [PhosphoNetworks]; Ser158 [PhosphoNetworks]; Ser183 [PhosphoNetworks]; Ser279 [PhosphoNetworks]; Ser526 [PhosphoNetworks]
- Ppp1r1b: Thr75 [Reactome]; Ser97 [Reactome]; Ser130 [Reactome]
- Ppp1r8: Thr179 [PhosphoNetworks]
- Prkar1a: Ser77 [PhosphoNetworks]
- Rarg: Ser360 [NCI-PID; PMID 7476969, 9351827]
- Runx1t1: Thr565 [PhosphoNetworks]
- Ruvbl2: Ser339 [PhosphoNetworks]
- Smarcc2: Ser302 [PhosphoNetworks]; Ser304 [PhosphoNetworks]
- Stub1: Ser123 [PhosphoNetworks]
- Trim28: Ser473 [PhosphoNetworks]
- Trip10: Ser296 [PhosphoNetworks]; Ser426 [PhosphoNetworks]
- Xpo1: Thr65 [PhosphoNetworks]; Ser1055 [PhosphoNetworks]
- Xrcc4: Ser320 [PhosphoNetworks]
- Ywhae: Ser64 [PhosphoNetworks]
- Ywhah: Ser64 [PhosphoNetworks]
- Zhx1: Thr8 [PhosphoNetworks]; Ser45 [PhosphoNetworks]
- Zyx: Ser171 [PhosphoNetworks]

Upstream protein: Prkaca
Protein name: cAMP-dependent protein kinase catalytic subunit alpha